One subsystem of EMBL GEMs Natronohydrobacter thiooxidans AH01, a genome-scale metabolic model of Natronohydrobacter thiooxidans AH01: 19 reactions and 24 genes.
The model file names no subsystems; reactions are grouped by the subsystem or pathway that their identifiers have in BiGG, VMH, KEGG or MetaCyc, so a group may be only a fragment of its pathway.

1. 3-hydroxyisobutyryl-CoA hydrolase, EC 3.1.2.4
   H2O + (S)-3-Hydroxyisobutyryl-CoA → CoA + H+ + 3-Hydroxy-2-methylpropanoate  (cytosol)
   Genes: WP_071796608.1

2. 3-hydroxyisobutyrate dehydrogenase, EC 1.1.1.35
   NAD+ + 3-Hydroxy-2-methylpropanoate → H+ + NADH + (S)-Methylmalonate semialdehyde  (cytosol)
   Genes: WP_071794923.1 or WP_071799152.1

3. Acetolactate synthase, EC 2.2.1.6
   H+ + 2 Pyruvate → (S)-2-Acetolactate + CO2  (cytosol)
   Genes: WP_071795999.1 or (WP_071798533.1 and WP_071799246.1)

4. Ketol-acid reductoisomerase (2,3-dihydroxy-3-methylbutanoate), EC 1.1.1.86
   (R)-2,3-Dihydroxy-3-methylbutanoate + NADP+ ⇌ (S)-2-Acetolactate + H+ + NADPH  (cytosol)
   Genes: WP_071798638.1

5. Acyl CoA dehydrogenase  isobutyryl CoA, EC 1.3.99.2
   O2 + 2 Isobutyryl-CoA → 2 H2O + 2 2-Methylprop-2-enoyl-CoA  (cytosol)
   Genes: WP_071794925.1

6. Dihydroxy-acid dehydratase (2,3-dihydroxy-3-methylbutanoate), EC 4.2.1.9
   (R)-2,3-Dihydroxy-3-methylbutanoate → 3-Methyl-2-oxobutanoate + H2O  (cytosol)
   Genes: WP_071795125.1 or WP_071795925.1 or WP_071796093.1 or WP_071796534.1 or WP_071797222.1

7. 2-isopropylmalate synthase, EC 2.3.3.13
   3-Methyl-2-oxobutanoate + Acetyl-CoA + H2O → 3-Carboxy-3-hydroxy-4-methylpentanoate + CoA + H+  (cytosol)
   Genes: WP_071795525.1 or WP_071797001.1

8. 2-isopropylmalate hydratase, EC 4.2.1.33
   2-Isopropylmaleate + H2O ⇌ 3-Carboxy-3-hydroxy-4-methylpentanoate  (cytosol)
   Genes: WP_071795385.1 or (WP_071795384.1 and WP_071795385.1)

9. Valine transaminase, EC 2.6.1.6
   2-Oxoglutarate + L-Valine ⇌ 3-Methyl-2-oxobutanoate + L-Glutamate  (cytosol)
   Genes: WP_071794953.1 or WP_071798607.1 or WP_071798618.1

10. Isoleucine transaminase, EC 2.6.1.42
   2-Oxoglutarate + L-Isoleucine ⇌ (S)-3-Methyl-2-oxopentanoate + L-Glutamate  (cytosol)
   Genes: WP_071794953.1 or WP_071798607.1

11. Leucine transaminase, EC 2.6.1.67
   2-Oxoglutarate + L-Leucine ⇌ 4-Methyl-2-oxopentanoate + L-Glutamate  (cytosol)
   Genes: WP_071798618.1

12. Leucine transaminase (irreversible), EC 2.6.1.67
   4-Methyl-2-oxopentanoate + L-Glutamate → 2-Oxoglutarate + L-Leucine  (cytosol)
   Genes: WP_071794953.1 or WP_071798607.1

13. 3-isopropylmalate dehydrogenase, EC 1.1.1.85
   3-Carboxy-2-hydroxy-4-methylpentanoate + NAD+ → 3-Carboxy-4-methyl-2-oxopentanoate + H+ + NADH  (cytosol)
   Genes: WP_071797324.1

14. 2-Oxo-4-methyl-3-carboxypentanoate decarboxylation, EC 1.1.1.85
   3-Carboxy-4-methyl-2-oxopentanoate + H+ → 4-Methyl-2-oxopentanoate + CO2  (cytosol)
   Genes: none (spontaneous)

15. 3-isopropylmalate dehydratase, EC 4.2.1.33
   3-Carboxy-2-hydroxy-4-methylpentanoate ⇌ 2-Isopropylmaleate + H2O  (cytosol)
   Genes: WP_071795385.1 or (WP_071795384.1 and WP_071795385.1)

16. L-threonine deaminase, EC 4.3.1.19
   L-Threonine → 2-Oxobutanoate + Ammonium  (cytosol)
   Genes: WP_071795224.1 or WP_071795875.1 or WP_071796046.1

17. 2-aceto-2-hydroxybutanoate synthase, EC 2.2.1.6
   2-Oxobutanoate + H+ + Pyruvate → (S)-2-Aceto-2-hydroxybutanoate + CO2  (cytosol)
   Genes: WP_071798533.1 and WP_071799246.1

18. Ketol-acid reductoisomerase (2-Acetolactate), EC 1.1.1.86
   (S)-2-Aceto-2-hydroxybutanoate + H+ + NADPH ⇌ (R)-2,3-Dihydroxy-3-methylpentanoate + NADP+  (cytosol)
   Genes: WP_071798638.1

19. Dihydroxy-acid dehydratase (2,3-dihydroxy-3-methylpentanoate), EC 4.2.1.9
   (R)-2,3-Dihydroxy-3-methylpentanoate → (S)-3-Methyl-2-oxopentanoate + H2O  (cytosol)
   Genes: WP_071795125.1 or WP_071795925.1 or WP_071796093.1 or WP_071796534.1 or WP_071797222.1

Genes: WP_071796608.1, WP_071798533.1, WP_071799246.1, WP_071795999.1, WP_071794925.1, WP_071795125.1, WP_071795925.1, WP_071796093.1, WP_071796534.1, WP_071797222.1, WP_071794923.1, WP_071799152.1, WP_071794953.1, WP_071798607.1, WP_071797324.1, WP_071795385.1, WP_071795384.1, WP_071795525.1, WP_071797001.1, WP_071798638.1, WP_071798618.1, WP_071795224.1, WP_071795875.1, WP_071796046.1

Subsystem: Valine, leucine, and isoleucine metabolism